A KEGG organism pathway
Organism: Bradyrhizobium betae (Prokaryotes > Bacteria > Alphaproteobacteria > Bradyrhizobium)
The steps and any description are KEGG's general ones. This genome's genes are matched to them by orthology.

Reaction sequence 1
1. CO2 + D-Ribulose 1,5-bisphosphate => 3-Phospho-D-glycerate. D-Ribulose 1,5-bisphosphate + CO2 + H2O <=> 2 3-Phospho-D-glycerate (R00024, EC 4.1.1.39). Catalysed by ribulose-bisphosphate carboxylase large chain: F8237_06905; ribulose-bisphosphate carboxylase small chain: F8237_06900.
2. 3-Phospho-D-glycerate => 3-Phospho-D-glyceroyl phosphate. ATP + 3-Phospho-D-glycerate <=> ADP + 3-Phospho-D-glyceroyl phosphate (R01512, EC 2.7.2.3). Catalysed by phosphoglycerate kinase: F8237_20380.
3. 3-Phospho-D-glyceroyl phosphate => D-Glyceraldehyde 3-phosphate. D-Glyceraldehyde 3-phosphate + Orthophosphate + NAD+ <=> 3-Phospho-D-glyceroyl phosphate + NADH + H+ (R01061, EC 1.2.1.12). Catalysed by glyceraldehyde 3-phosphate dehydrogenase (phosphorylating): gap (F8237_20385).
4. D-Glyceraldehyde 3-phosphate <=> Glycerone phosphate (R01015, EC 5.3.1.1). Catalysed by triosephosphate isomerase (TIM): F8237_31615.
5. D-Glyceraldehyde 3-phosphate + Glycerone phosphate => D-Fructose 1,6-bisphosphate. D-Fructose 1,6-bisphosphate <=> Glycerone phosphate + D-Glyceraldehyde 3-phosphate (R01068, EC 4.1.2.13). Catalysed by fructose-bisphosphate aldolase, class I: F8237_20365; fructose-bisphosphate aldolase, class II: F8237_06910, F8237_20375.
6. D-Fructose 1,6-bisphosphate => D-Fructose 6-phosphate. D-Fructose 1,6-bisphosphate + H2O <=> D-Fructose 6-phosphate + Orthophosphate (R00762, EC 3.1.3.11). Catalysed by fructose-1,6-bisphosphatase I: F8237_06925; fructose-1,6-bisphosphatase II / sedoheptulose-1,7-bisphosphatase: glpX (F8237_34220).
7. D-Fructose 6-phosphate + D-Glyceraldehyde 3-phosphate <=> D-Erythrose 4-phosphate + D-Xylulose 5-phosphate (R01067, EC 2.2.1.1). Catalysed by transketolase: tkt (F8237_06915), tkt (F8237_20390), F8237_26280, F8237_26285.
8. D-Erythrose 4-phosphate + Glycerone phosphate => Sedoheptulose 1,7-bisphosphate. Sedoheptulose 1,7-bisphosphate <=> Glycerone phosphate + D-Erythrose 4-phosphate (R01829, EC 4.1.2.13). Catalysed by fructose-bisphosphate aldolase, class I: F8237_20365; fructose-bisphosphate aldolase, class II: F8237_06910, F8237_20375.
9. From the product of step 7: D-Erythrose 4-phosphate + D-Fructose 6-phosphate => Sedoheptulose 7-phosphate + D-Glyceraldehyde 3-phosphate. Sedoheptulose 7-phosphate + D-Glyceraldehyde 3-phosphate <=> D-Erythrose 4-phosphate + D-Fructose 6-phosphate (R08575, EC 2.2.1.2). Catalysed by transaldolase / glucose-6-phosphate isomerase: F8237_22955.
10. From the product of step 8: Sedoheptulose 1,7-bisphosphate => Sedoheptulose 7-phosphate. Sedoheptulose 1,7-bisphosphate + H2O <=> Sedoheptulose 7-phosphate + Orthophosphate (R01845, EC 3.1.3.11, 3.1.3.37). Catalysed by fructose-1,6-bisphosphatase II / sedoheptulose-1,7-bisphosphatase: glpX.
11. Sedoheptulose 7-phosphate + D-Glyceraldehyde 3-phosphate <=> D-Ribose 5-phosphate + D-Xylulose 5-phosphate (R01641, EC 2.2.1.1). Catalysed by transketolase: tkt, F8237_26280, F8237_26285.
12. D-Ribose 5-phosphate <=> D-Ribulose 5-phosphate (R01056, EC 5.3.1.6). Catalysed by ribose 5-phosphate isomerase A: rpiA (F8237_03505); ribose 5-phosphate isomerase B: rpiB (F8237_01320).
13. From the product of step 11: D-Xylulose 5-phosphate => D-Ribulose 5-phosphate. D-Ribulose 5-phosphate <=> D-Xylulose 5-phosphate (R01529, EC 5.1.3.1). Catalysed by ribulose-phosphate 3-epimerase: F8237_06890, F8237_27880.
14. D-Ribulose 5-phosphate => D-Ribulose 1,5-bisphosphate. ATP + D-Ribulose 5-phosphate <=> ADP + D-Ribulose 1,5-bisphosphate (R01523, EC 2.7.1.19). Catalysed by phosphoribulokinase: F8237_06920.

Reaction sequence 2
1. Phosphoenolpyruvate + CO2 => Oxaloacetate. Orthophosphate + Oxaloacetate <=> H2O + Phosphoenolpyruvate + CO2 (R00345, EC 4.1.1.31). Catalysed by phosphoenolpyruvate carboxylase: F8237_05310.
2. Oxaloacetate => (S)-Malate. (S)-Malate + NAD+ <=> Oxaloacetate + NADH + H+ (R00342, EC 1.1.1.37). Catalysed by malate dehydrogenase: mdh (F8237_16310).

Reaction sequence 3
1. (S)-Malate <=> Pyruvate + CO2. (S)-Malate + NADP+ <=> Pyruvate + CO2 + NADPH + H+ (R00216, EC 1.1.1.40). Catalysed by malate dehydrogenase (oxaloacetate-decarboxylating)(NADP+): F8237_00945, F8237_24405.
2. Pyruvate => Phosphoenolpyruvate. ATP + Pyruvate + Orthophosphate <=> AMP + Phosphoenolpyruvate + Diphosphate (R00206, EC 2.7.9.1). Catalysed by pyruvate, orthophosphate dikinase: F8237_07180, F8237_07305.

Further reactions
* Oxaloacetate => Phosphoenolpyruvate. ATP + Oxaloacetate <=> ADP + Phosphoenolpyruvate + CO2 (R00341, EC 4.1.1.49). Catalysed by phosphoenolpyruvate carboxykinase (ATP): F8237_18740.

Compounds on the reference map, across all species
H2O; CO2; Pyruvate; Oxaloacetate; L-Alanine; L-Aspartate; Phosphoenolpyruvate; D-Fructose 6-phosphate; Glycerone phosphate; D-Ribose 5-phosphate; D-Glyceraldehyde 3-phosphate; (S)-Malate; 3-Phospho-D-glycerate; D-Ribulose 5-phosphate; D-Xylulose 5-phosphate; 3-Phospho-D-glyceroyl phosphate; D-Erythrose 4-phosphate; D-Fructose 1,6-bisphosphate; Sedoheptulose 1,7-bisphosphate; D-Ribulose 1,5-bisphosphate; Sedoheptulose 7-phosphate

The pathway described above: Carbon fixation in photosynthetic organisms - Bradyrhizobium betae
KEGG pathway bbet00710
Class: Metabolism > Energy metabolism

Modules complete in this genome
* CAM (Crassulacean acid metabolism), dark (M00168)
* Reductive pentose phosphate cycle (Calvin cycle) (M00165)
* CAM (Crassulacean acid metabolism), light (M00169)

Related pathways
* Glycolysis / Gluconeogenesis; Phenylalanine, tyrosine and tryptophan biosynthesis; Glyoxylate and dicarboxylate metabolism; Other carbon fixation pathways
